MapMan bin: Protein homeostasis > proteolysis > metallopeptidase activities > carboxypeptidase activities > M14-class carboxypeptidase
Species: Eragrostis curvula
Database: MapMan bin assignment (PLAZA 5.0)
Identifier: 19.4.5.7.1
Parent bin: Protein homeostasis > proteolysis > metallopeptidase activities > carboxypeptidase activities

Genes assigned to this bin (3):
- EJB05_25473
- EJB05_46715
- EJB05_56232
